L-arabinose degradation via L-ribulose in Paraprevotella clara YIT 11840

Class: Carbohydrate degradation. Proteins placed by automatic annotation (unreviewed entries).

Sub-pathway: D-xylulose 5-phosphate from L-arabinose (bacterial route)
Step 1 of 3: L-arabinose isomerase (EC 5.3.1.4). Genes: araA (HMPREF9441_02889, G5SU34)
  beta-L-arabinopyranose = L-ribulose [RHEA:14821]
